A KEGG organism pathway
Organism: Auxenochlorella protothecoides (Eukaryotes > Plants > Green algae > Trebouxiophyceae)
The steps and any description are KEGG's general ones. This genome's genes are matched to them by orthology.

## Reaction sequence 1
(1) Dimethylallyl diphosphate + Isopentenyl diphosphate => Geranyl diphosphate. Dimethylallyl diphosphate + Isopentenyl diphosphate <=> Diphosphate + Geranyl diphosphate (R01658, EC 2.5.1.1). Catalysed by geranylgeranyl diphosphate synthase, type II: F751_1472; geranyl diphosphate synthase: F751_4460.
(2) Geranyl diphosphate + Isopentenyl diphosphate => trans,trans-Farnesyl diphosphate. Geranyl diphosphate + Isopentenyl diphosphate <=> Diphosphate + trans,trans-Farnesyl diphosphate (R02003, EC 2.5.1.10). Catalysed by geranylgeranyl diphosphate synthase, type II: F751_1472.
(3) trans,trans-Farnesyl diphosphate + Isopentenyl diphosphate => Geranylgeranyl diphosphate. trans,trans-Farnesyl diphosphate + Isopentenyl diphosphate <=> Diphosphate + Geranylgeranyl diphosphate (R02061, EC 2.5.1.29). Catalysed by geranylgeranyl diphosphate synthase, type II: F751_1472.

## Reaction sequence 2 (genes listed for only part of it)
(1) D-Glyceraldehyde 3-phosphate + Pyruvate <=> 1-Deoxy-D-xylulose 5-phosphate. Pyruvate + D-Glyceraldehyde 3-phosphate <=> 1-Deoxy-D-xylulose 5-phosphate + CO2 (R05636, EC 2.2.1.7). Catalysed by 1-deoxy-D-xylulose-5-phosphate synthase: F751_3770.
(2) 1-Deoxy-D-xylulose 5-phosphate => 2-C-Methyl-D-erythritol 4-phosphate. Reaction R05688. No gene is listed for this step.
(3) 2-C-Methyl-D-erythritol 4-phosphate => 4-(Cytidine 5'-diphospho)-2-C-methyl-D-erythritol. 2-C-Methyl-D-erythritol 4-phosphate + CTP <=> 4-(Cytidine 5'-diphospho)-2-C-methyl-D-erythritol + Diphosphate (R05633, EC 2.7.7.60). Catalysed by 2-C-methyl-D-erythritol 4-phosphate cytidylyltransferase: F751_6571.
(4) 4-(Cytidine 5'-diphospho)-2-C-methyl-D-erythritol => 2-Phospho-4-(cytidine 5'-diphospho)-2-C-methyl-D-erythritol. 4-(Cytidine 5'-diphospho)-2-C-methyl-D-erythritol + ATP <=> 2-Phospho-4-(cytidine 5'-diphospho)-2-C-methyl-D-erythritol + ADP (R05634, EC 2.7.1.148). Catalysed by 4-diphosphocytidyl-2-C-methyl-D-erythritol kinase: F751_5784.
(5) 2-Phospho-4-(cytidine 5'-diphospho)-2-C-methyl-D-erythritol => 2-C-Methyl-D-erythritol 2,4-cyclodiphosphate. 2-Phospho-4-(cytidine 5'-diphospho)-2-C-methyl-D-erythritol <=> 2-C-Methyl-D-erythritol 2,4-cyclodiphosphate + CMP (R05637, EC 4.6.1.12). Catalysed by 2-C-methyl-D-erythritol 2,4-cyclodiphosphate synthase: F751_4291.
(6) 2-C-Methyl-D-erythritol 2,4-cyclodiphosphate => 1-Hydroxy-2-methyl-2-butenyl 4-diphosphate. Reaction R08689 or R10859. No gene is listed for this step.
(7) 1-Hydroxy-2-methyl-2-butenyl 4-diphosphate => Isopentenyl diphosphate. 1-Hydroxy-2-methyl-2-butenyl 4-diphosphate + 2 Reduced ferredoxin + 2 H+ <=> Isopentenyl diphosphate + 2 Oxidized ferredoxin + H2O (R05884, EC 1.17.7.4). Catalysed by 4-hydroxy-3-methylbut-2-en-1-yl diphosphate reductase: F751_5177.
(8) Isopentenyl diphosphate <=> Dimethylallyl diphosphate (R01123, EC 5.3.3.2). Catalysed by isopentenyl-diphosphate Delta-isomerase: F751_2524.

## Further reactions
- Acetyl-CoA <=> Acetoacetyl-CoA. 2 Acetyl-CoA <=> CoA + Acetoacetyl-CoA (R00238, EC 2.3.1.9). Catalysed by acetyl-CoA C-acetyltransferase: F751_0289.
- Acetoacetyl-CoA + Acetyl-CoA => (S)-3-Hydroxy-3-methylglutaryl-CoA. (S)-3-Hydroxy-3-methylglutaryl-CoA + CoA <=> Acetyl-CoA + H2O + Acetoacetyl-CoA (R01978, EC 2.3.3.10). Catalysed by hydroxymethylglutaryl-CoA synthase: F751_5904.
- 1-Hydroxy-2-methyl-2-butenyl 4-diphosphate => Dimethylallyl diphosphate. Dimethylallyl diphosphate + 2 Oxidized ferredoxin + H2O <=> 1-Hydroxy-2-methyl-2-butenyl 4-diphosphate + 2 Reduced ferredoxin + 2 H+ (R08210, EC 1.17.7.4). Catalysed by 4-hydroxy-3-methylbut-2-en-1-yl diphosphate reductase: F751_5177.
- Geranyl diphosphate => all-trans-Nonaprenyl diphosphate. Geranyl diphosphate + 7 Isopentenyl diphosphate <=> all-trans-Nonaprenyl diphosphate + 7 Diphosphate (R09250, EC 2.5.1.84). Catalysed by all-trans-nonaprenyl-diphosphate synthase: F751_0189.
- trans,trans-Farnesyl diphosphate => ditrans,polycis-Polyprenyl diphosphate. trans,trans-Farnesyl diphosphate + n Isopentenyl diphosphate <=> ditrans,polycis-Polyprenyl diphosphate + n Diphosphate (R05556, EC 2.5.1.87). Catalysed by ditrans,polycis-polyprenyl diphosphate synthase: F751_3077.
- (2E,6E)-Farnesol => trans,trans-Farnesyl phosphate. (2E,6E)-Farnesol + CTP <=> trans,trans-Farnesyl phosphate + CDP (R09849, EC 2.7.1.216). Catalysed by farnesol kinase: F751_5656.
- trans,trans-Farnesyl diphosphate => S-Farnesyl protein. trans,trans-Farnesyl diphosphate + Protein-cysteine <=> S-Farnesyl protein + Diphosphate (R09844, EC 2.5.1.58). Catalysed by protein farnesyltransferase subunit beta: F751_5631; protein farnesyltransferase/geranylgeranyltransferase type-1 subunit alpha: F751_3684.
- S-Farnesyl protein => Protein C-terminal S-farnesyl-L-cysteine. S-Farnesyl protein + H2O <=> Protein C-terminal S-farnesyl-L-cysteine + Peptide (R09845, EC 3.4.24.84). Catalysed by STE24 endopeptidase: F751_3966; intramembrane prenyl-peptidase: F751_6361.
- Protein C-terminal S-farnesyl-L-cysteine => Protein C-terminal S-farnesyl-L-cysteine methyl ester. S-Adenosyl-L-methionine + Protein C-terminal S-farnesyl-L-cysteine <=> S-Adenosyl-L-homocysteine + Protein C-terminal S-farnesyl-L-cysteine methyl ester (R04496, EC 2.1.1.100). Catalysed by protein-S-isoprenylcysteine O-methyltransferase: F751_1413.
- Protein C-terminal S-farnesyl-L-cysteine methyl ester => Protein C-terminal S-farnesyl-L-cysteine. Protein C-terminal S-farnesyl-L-cysteine + Methanol <=> Protein C-terminal S-farnesyl-L-cysteine methyl ester + H2O (R09846, EC 3.1.1.-). Catalysed by prenylcysteine alpha-carboxyl methylesterase: F751_2712.
- Geranylgeranyl diphosphate => Phytyl diphosphate. Geranylgeranyl diphosphate + 3 H+ + 3 NADPH <=> Phytyl diphosphate + 3 NADP+ (R02063, EC 1.3.1.83). Catalysed by geranylgeranyl diphosphate/geranylgeranyl-bacteriochlorophyllide a reductase: F751_0551.
- Geranylgeranyl diphosphate => all-trans-Nonaprenyl diphosphate. Geranylgeranyl diphosphate + 5 Isopentenyl diphosphate <=> all-trans-Nonaprenyl diphosphate + 5 Diphosphate (R09251, EC 2.5.1.85). Catalysed by all-trans-nonaprenyl-diphosphate synthase: F751_0189.

## Compounds on the reference map, across all species
Pyruvate; Acetyl-CoA; D-Glyceraldehyde 3-phosphate; Isopentenyl diphosphate; Dimethylallyl diphosphate; Acetoacetyl-CoA; Geranyl diphosphate; Geranylgeranyl diphosphate; (S)-3-Hydroxy-3-methylglutaryl-CoA; (R)-Mevalonate; trans,trans-Farnesyl diphosphate; (R)-5-Phosphomevalonate; (2E,6E)-Farnesol; (R)-5-Diphosphomevalonate; all-trans-Hexaprenyl diphosphate; cis-1,4-Polyisoprene; 2-trans,6-trans-Farnesal; all-trans-Nonaprenyl diphosphate; all-trans-Octaprenyl diphosphate; all-trans-Heptaprenyl diphosphate; Protein C-terminal S-farnesyl-L-cysteine; di-trans,poly-cis-Undecaprenyl diphosphate; Protein C-terminal S-farnesyl-L-cysteine methyl ester; Phytyl diphosphate; ditrans,polycis-Polyprenyl diphosphate; Polyprenol; 2-C-Methyl-D-erythritol 4-phosphate; 4-(Cytidine 5'-diphospho)-2-C-methyl-D-erythritol; 2-Phospho-4-(cytidine 5'-diphospho)-2-C-methyl-D-erythritol; 1-Deoxy-D-xylulose 5-phosphate; 2-C-Methyl-D-erythritol 2,4-cyclodiphosphate; 1-Hydroxy-2-methyl-2-butenyl 4-diphosphate; Isoprene; 2-cis,6-trans-Farnesyl diphosphate; all-trans-Decaprenyl diphosphate; trans,octacis-Decaprenyl diphosphate; Farnesylcysteine; 2-cis,6-cis-Farnesyl diphosphate; tritrans,heptacis-Undecaprenyl diphosphate; trans,polycis-Polyprenyl diphosphate; S-Farnesyl protein; trans,trans-Farnesyl phosphate; Isopentenyl phosphate; (R)-Mevalonate 3-phosphate; (R)-Mevalonate 3,5-bisphosphate; trans-Anhydromevalonate 5-phosphate

Name of this pathway: Terpenoid backbone biosynthesis - Auxenochlorella protothecoides
KEGG pathway apro00900
Class: Metabolism > Metabolism of terpenoids and polyketides

Terpenoids, also known as isoprenoids, are a large class of natural products consisting of isoprene (C5) units. There are two biosynthetic pathways, the mevalonate pathway and the non-mevalonate pathway or the MEP/DOXP pathway, for the terpenoid building blocks: isopentenyl diphosphate (IPP) and dimethylallyl diphosphate (DMAPP). The action of prenyltransferases then generates higher-order building blocks: geranyl diphosphate (GPP), farsenyl diphosphate (FPP), and geranylgeranyl diphosphate (GGPP), which are the precursors of monoterpenoids (C10), sesquiterpenoids (C15), and diterpenoids (C20), respectively. Condensation of these building blocks gives rise to the precursors of sterols (C30) and carotenoids (C40). The MEP/DOXP pathway is absent in higher animals and fungi, but in green plants the MEP/DOXP and mevalonate pathways co-exist in separate cellular compartments. The MEP/DOXP pathway, operating in the plastids, is responsible for the formation of essential oil monoterpenes and linalyl acetate, some sesquiterpenes, diterpenes, and carotenoids and phytol. The mevalonate pathway, operating in the cytosol, gives rise to triterpenes, sterols, and most sesquiterpenes.

## Modules complete in this genome
- C10-C20 isoprenoid biosynthesis, bacteria (M00364)

## Related pathways
- Glycolysis / Gluconeogenesis; Steroid biosynthesis; Ubiquinone and other terpenoid-quinone biosynthesis; Cysteine and methionine metabolism; N-Glycan biosynthesis; Carotenoid biosynthesis; Sesquiterpenoid and triterpenoid biosynthesis
